# Mitophagy - animal - Poecilia formosa (Amazon molly)
KEGG pathway pfor04137
Organism: Poecilia formosa (Amazon molly) (Eukaryotes > Animals > Fishes > other Teleostei)
Genes are placed on KEGG's reference pathway by orthology. The organism may not use every step.
Class: Cellular Processes > Transport and catabolism

## Interactions and regulation (reference wiring, genes placed by orthology)
* Key: -> activation, -| inhibition, => induced expression, =| repressed expression, --- binding, -+- dissociation, ..> indirect effect, -/- lost interaction, ... state change.
* amfra -> the complex of uba52/rps27a/ubb + mfn1b group (mfn1b, mfn2, rhot1a, rhot2, fkbp16, fkbp8, tomm70, 103131099 [MFN1]) (ubiquitination)
* smurf2/smurf1 -> the complex of uba52/rps27a/ubb + mfn1b group (ubiquitination)
* traf2b/103141905 [TRAF2]/103154502 [TRAF2] -> the complex of uba52/rps27a/ubb + mfn1b group (ubiquitination)
* marchf5/marchf5l -> the complex of uba52/rps27a/ubb + mfn1b group (ubiquitination)
* ambra1b -> pink1; huwe1
* pink1 -> bcl2l1/103147352 [BCL2L1] (phosphorylation)
* bcl2l1/103147352 [BCL2L1] -| pgam5
* pgam5 -| fundc1/103147099 [FUNDC1] (dephosphorylation)
* fundc1/103147099 [FUNDC1] --- gabarap group (gabarap, gabarapl2, map1lc3cl, map1lc3b, map1lc3a, map1lc3c, 103136711 [GABARAP], 103153455 [GABARAP])
* huwe1 -> the complex of uba52/rps27a/ubb + mfn1b group (ubiquitination)
* the complex of pink1 + tomm40l + tomm70 + tomm20a + tomm7 -> siah1; arih1; becn1
* the complex of pink1 + tomm40l + tomm70 + tomm20a + tomm7 -> prkn (phosphorylation)
* arih1 -> the complex of uba52/rps27a/ubb + mfn1b group (ubiquitination)
* siah1 -> the complex of uba52/rps27a/ubb + mfn1b group (ubiquitination)
* prkn -> the complex of uba52/rps27a/ubb + mfn1b group (ubiquitination)
* prkn -| mfn2
* mfn2 --- opa1
* mul2 group (mul2, mul1, 103138385 [MUL1], 103138390 [MUL1]) -> the complex of uba52/rps27a/ubb + mfn1b group (ubiquitination)
* tbk1 -> sqstm1; calcoco2; optn (phosphorylation)
* calcoco2 --- gabarap group
* sqstm1 --- gabarap group
* optn --- gabarap group
* usp8 -> prkn
* usp15 -| mfn1b group
* mfn1b group --- tax1bp1a/tax1bp1b; sqstm1; calcoco2; optn; nbr1a
* tax1bp1a/tax1bp1b --- gabarap group
* nbr1a --- gabarap group
* usp30 -| mfn1b group
* csnk2a2b group (csnk2a2b, csnk2b, 103143085 [CSNK2A], 103143086 [CSNK2A], 103152715 [CSNK2A], 103155213 [CSNK2A], 103143079 [CSNK2B]) -| fundc1/103147099 [FUNDC1] (phosphorylation)
* src/103134564 [SRC] -| fundc1/103147099 [FUNDC1] (phosphorylation)
* ulk1b/ulk1a -> fundc1/103147099 [FUNDC1]; bnip4/103155146 [BNIP3] (phosphorylation)
* bnip4/103155146 [BNIP3] --- gabarap group
* 103133060 [EIF2AK3]/103149415 [EIF2AK3] -> eif2s1b (phosphorylation)
* eif2s1b -> atf4b/atf4a
* atf4b/atf4a => prkn
* hrasb group (hrasb, kras, mrasa, rras, 103151608 [HRAS], 103145420 [KRAS], 103139495 [RRAS2]) -> hif1al/103144267 [HIF1A] (indirect effect)
* hif1al/103144267 [HIF1A] => bnip4/103155146 [BNIP3]
* mapk8a group (mapk8a, mapk9, mapk10, mapk8b) -> jun/june (phosphorylation)
* e2f1 => bnip4/103155146 [BNIP3]
* rela =| bnip4/103155146 [BNIP3]
* bcl2l13 --- gabarap group
* fkbp16/fkbp8 --- gabarap group
* mul2 group --- gabarap group
* nlrx1 --- gabarap group
* mtx2/mtx3/mtx1a --- gabarap group
* rabgef1/rabgef1l/103135347 [RABGEF1] -> rab5aa group (rab5aa, rab5ab, rab5c, 103156738 [RAB5B], 103156740 [RAB5B], 103142197 [RAB5C], 103155714 [RAB5C])
* the complex of mon1bb/mon1a + ccz1 -> 103143223 [RAB7A]/103145773 [RAB7A]/103147350 [RAB7A]
* prkn -> mitfb/mitfa; tfeb; tfe3a/tfe3b (indirect effect)
* fis1 -> tbc1d15/tbc1d17/103143118 [TBC1D15]
* tbc1d15/tbc1d17/103143118 [TBC1D15] -> 103143223 [RAB7A]/103145773 [RAB7A]/103147350 [RAB7A]

## Genes
* 103151608: GTPase HRas-like [K02833]
* hrasb (103151612): GTPase HRas [K02833]
* uba52 (103143820): ubiquitin-60S ribosomal protein L40 [K02927]
* rps27a (103155344): ubiquitin-40S ribosomal protein S27a [K02977]
* csnk2a2b (103142503): casein kinase II subunit alpha' [K03097; EC 2.7.11.1]
* 103143085: casein kinase II subunit alpha-like [K03097; EC 2.7.11.1]
* 103143086: casein kinase II subunit alpha [K03097; EC 2.7.11.1]
* 103152715: casein kinase II subunit alpha isoform X1 [K03097; EC 2.7.11.1]
* 103155213: casein kinase II subunit alpha'-like [K03097; EC 2.7.11.1]
* 103143079: casein kinase II subunit beta-like [K03115]
* csnk2b (103154558): casein kinase II subunit beta [K03115]
* 103141905: TNF receptor-associated factor 2-like isoform X1 [K03173; EC 2.3.2.27]
* traf2b (103149802): TNF receptor-associated factor 2 isoform X1 [K03173; EC 2.3.2.27]
* 103154502: TNF receptor-associated factor 2-like [K03173; EC 2.3.2.27]
* eif2s1b (103133672): eukaryotic translation initiation factor 2 subunit 1 [K03237]
* atf4b (103147384): cyclic AMP-dependent transcription factor ATF-4-like isoform X1 [K04374]
* atf4a (103154846): cyclic AMP-dependent transcription factor ATF-4-like [K04374]
* mapk8a (103134016): mitogen-activated protein kinase 8-like isoform X1 [K04440; EC 2.7.11.24]
* mapk9 (103135541): mitogen-activated protein kinase 9 isoform X2 [K04440; EC 2.7.11.24]
* mapk10 (103142718): mitogen-activated protein kinase 10 isoform X1 [K04440; EC 2.7.11.24]
* mapk8b (103143577): mitogen-activated protein kinase 8 isoform X2 [K04440; EC 2.7.11.24]
* jun (103137045): transcription factor AP-1-like [K04448]
* jun (103140033): transcription factor AP-1 [K04448]
* june (103153938): transcription factor jun-D-like [K04448]
* tp53 (103137501): cellular tumor antigen p53 [K04451]
* siah1 (103148660): E3 ubiquitin-protein ligase SIAH1 isoform X2 [K04506; EC 2.3.2.27]
* prkn (103130874): E3 ubiquitin-protein ligase parkin [K04556; EC 2.3.2.31]
* 103147352: bcl-2-like protein 1 [K04570]
* bcl2l1 (103156114): LOW QUALITY PROTEIN: bcl-2-like protein 1 [K04570]
* smurf2 (103130484): E3 ubiquitin-protein ligase SMURF2 [K04678; EC 2.3.2.26]
* smurf2 (103143671): E3 ubiquitin-protein ligase SMURF2 [K04678; EC 2.3.2.26]
* smurf1 (103153444): E3 ubiquitin-protein ligase SMURF1 isoform X2 [K04678; EC 2.3.2.26]
* sp1 (103135891): transcription factor Sp1 isoform X1 [K04684]
* rela (103140625): transcription factor p65-like isoform X1 [K04735]
* tbk1 (103129555): serine/threonine-protein kinase TBK1 [K05410; EC 2.7.11.10]
* pink1 (103156800): serine/threonine-protein kinase PINK1, mitochondrial [K05688; EC 2.7.11.1]
* 103134564: proto-oncogene tyrosine-protein kinase Src isoform X1 [K05704; EC 2.7.10.2]
* src (103152501): proto-oncogene tyrosine-protein kinase Src-like isoform X2 [K05704; EC 2.7.10.2]
* mfn2 (103154228): mitofusin 2 [K06030; EC 3.6.5.-]
* kras (103133675): GTPase KRas [K07827]
* 103145420: GTPase KRas [K07827]
* rras (103131526): ras-related protein R-Ras2-like [K07830]
* 103139495: ras-related protein R-Ras2-like [K07830]
* mrasa (103130735): Ras-related protein M-Ras [K07831]
* rhot1a (103141719): mitochondrial Rho GTPase 1-A isoform X4 [K07870; EC 3.6.5.-]
* rhot2 (103155119): mitochondrial Rho GTPase 2 [K07871; EC 3.6.5.-]
* rab5aa (103135088): ras-related protein Rab-5A [K07887]
* rab5ab (103153896): ras-related protein Rab-5A [K07887]
* 103156738: ras-related protein Rab-5B-like [K07888]
* 103156740: ras-related protein Rab-5B-like [K07888]
* rab5c (103142193): ras-related protein Rab-5C [K07889]
* 103142197: ras-related protein Rab-5C [K07889]
* 103155714: ras-related protein Rab-5C-like [K07889]
* 103143223: ras-related protein Rab-7a [K07897; EC 3.6.5.2]
* 103145773: ras-related protein Rab-7a-like [K07897; EC 3.6.5.2]
* 103147350: ras-related protein Rab-7a-like [K07897; EC 3.6.5.2]
* hif1al (103138322): hypoxia-inducible factor 3-alpha-like isoform X1 [K08268]
* 103144267: hypoxia-inducible factor 1-alpha-like [K08268]
* becn1 (103153389): beclin [K08334]
* 103136711: gamma-aminobutyric acid receptor-associated protein-like 1 [K08341]
* gabarap (103137599): gamma-aminobutyric acid receptor-associated protein [K08341]
* gabarapl2 (103142431): gamma-aminobutyric acid receptor-associated protein-like 2 [K08341]
* 103153455: gamma-aminobutyric acid receptor-associated protein-like 2 [K08341]
* ubb (103133862): polyubiquitin-B isoform X1 [K08770]
* 103133060: eukaryotic translation initiation factor 2-alpha kinase 3-like [K08860; EC 2.7.11.1]
* 103149415: eukaryotic translation initiation factor 2-alpha kinase 3-like [K08860; EC 2.7.11.1]
* tfe3a (103130740): transcription factor E3-like [K09105]
* tfe3b (103147339): transcription factor E3 isoform X1 [K09105]
* foxo3b (103134606): forkhead box protein O3 [K09408]
* foxo6b (103142378): forkhead box protein O6-like [K09408]
* foxo3a (103144696): forkhead box protein O3-like [K09408]
* mitfb (103144017): microphthalmia-associated transcription factor isoform X1 [K09455]
* mitfa (103147327): microphthalmia-associated transcription factor-like isoform X2 [K09455]
* fkbp16 (103147854): peptidyl-prolyl cis-trans isomerase FKBP8-like isoform X1 [K09574; EC 5.2.1.8]
* fkbp8 (103155509): peptidyl-prolyl cis-trans isomerase FKBP8 [K09574; EC 5.2.1.8]
* map1lc3cl (103136899): microtubule-associated protein 1 light chain [K10435]
* map1lc3b (103138844): microtubule-associated protein 1 light chain [K10435]
* map1lc3a (103153872): microtubule-associated protein 1 light chain [K10435]
* map1lc3c (103156441): microtubule-associated protein 1 light chain [K10435]
* huwe1 (103141153): E3 ubiquitin-protein ligase HUWE1 isoform X7 [K10592; EC 2.3.2.26]
* amfra (103142810): E3 ubiquitin-protein ligase AMFR [K10636; EC 2.3.2.36]
* marchf5 (103148264): E3 ubiquitin-protein ligase MARCH5 [K10660; EC 2.3.2.27]
* marchf5l (103152304): E3 ubiquitin-protein ligase MARCH5-like isoform X1 [K10660; EC 2.3.2.27]
* tomm40l (103143483): mitochondrial import receptor subunit TOM40 homolog isoform X1 [K11518]
* usp8 (103143588): ubiquitin carboxyl-terminal hydrolase 8 isoform X2 [K11839; EC 3.4.19.12]
* usp30 (103142868): ubiquitin carboxyl-terminal hydrolase 30 isoform X1 [K11851; EC 3.4.19.12]
* arih1 (103141258): E3 ubiquitin-protein ligase ARIH1 [K11968; EC 2.3.2.31]
* nlrx1 (103152789): NLR family member X1 [K12653]
* vcp (103142927): transitional endoplasmic reticulum ATPase [K13525]
* 103154164: transitional endoplasmic reticulum ATPase-like isoform X2 [K13525]
* sqstm1 (103131220): sequestosome 1 [K14381]
* bnip4 (103133553): BCL2/adenovirus E1B 19 kDa protein-interacting protein 3 [K15464]
* 103155146: BCL2/adenovirus E1B 19 kDa protein-interacting protein 3 [K15464]
* bcl2l13 (103138876): Bcl-2-like protein 13 [K15485]
* tfeb (103144330): transcription factor EB isoform X1 [K15590]
* pgam5 (103141343): serine/threonine-protein phosphatase PGAM5, mitochondrial isoform X1 [K15637; EC 3.1.3.16]
* 103138385: mitochondrial ubiquitin ligase activator of nfkb 1-A-like [K15688; EC 2.3.2.27]
* 103138390: mitochondrial ubiquitin ligase activator of nfkb 1-A-like [K15688; EC 2.3.2.27]
* mul2 (103148941): mitochondrial ubiquitin ligase activator of nfkb 1-A-like [K15688; EC 2.3.2.27]
* mul1 (103156795): mitochondrial ubiquitin ligase activator of NFKB 1 [K15688; EC 2.3.2.27]
* opa1 (103130562): dynamin-like 120 kDa protein, mitochondrial isoform X1 [K17079; EC 3.6.5.5]
* e2f1 (103156104): transcription factor E2F1 [K17454]
* tomm70 (103149347): mitochondrial import receptor subunit TOM70 [K17768]
* tomm20a (103137666): mitochondrial import receptor subunit TOM20 [K17770]
* tomm7 (103135013): mitochondrial import receptor subunit TOM7 [K17771]
* mtx2 (103130999): metaxin [K17776]
* mtx3 (103142950): metaxin [K17776]
* mtx1a (103155283): metaxin [K17776]
* atg9b (103135760): autophagy-related protein 9 [K17907]
* atg9a (103155163): autophagy-related protein 9 [K17907]
* fis1 (103137568): mitochondrial fission 1 protein [K17969]
* ambra1b (103148673): activating molecule in BECN1-regulated autophagy protein 1 [K17985]
* 103147099: FUN14 domain-containing protein 1 [K17986]
* fundc1 (103151381): FUN14 domain-containing protein 1 [K17986]
* nbr1a (103151842): next to BRCA1 gene 1 protein [K17987]
* tbc1d17 (103144945): TBC1 domain family member 17 [K19945]
* optn (103151533): optineurin [K19946]
* rabgef1 (103131626): Rab5 GDP/GTP exchange factor [K20131]
* 103135347: Rab5 GDP/GTP exchange factor [K20131]
* rabgef1l (103136325): Rab5 GDP/GTP exchange factor [K20131]
* tbc1d15 (103130845): TBC1 domain family member 15 [K20168]
* 103143118: TBC1 domain family member 15 [K20168]
* mon1bb (103136815): vacuolar fusion protein MON1 [K20195]
* mon1a (103147331): vacuolar fusion protein MON1 [K20195]
* usp15 (103156149): ubiquitin carboxyl-terminal hydrolase 15 isoform X2 [K21343; EC 3.4.19.12]
* tax1bp1a (103145258): Tax1-binding protein 1 [K21347]
* tax1bp1b (103150382): Tax1-binding protein 1 [K21347]
* calcoco2 (103152188): calcium-binding and coiled-coil domain-containing protein 2 [K21348]
* mfn1b (103131046): mitofusin-1-like [K21356; EC 3.6.5.-]
* 103131099: mitofusin-1-like isoform X2 [K21356; EC 3.6.5.-]
* ulk1b (103147404): serine/threonine-protein kinase ULK1 isoform X1 [K21357; EC 2.7.11.1]
* ulk1a (103148389): serine/threonine-protein kinase ULK1-like isoform X3 [K21357; EC 2.7.11.1]
* ccz1 (103142681): vacuolar fusion protein CCZ1, animal type [K27045]
